7,8-dihydroneopterin triphosphate biosynthesis in Aurantiacibacter arachoides

Class: Cofactor biosynthesis. Proteins placed by automatic annotation (unreviewed entries).

Sub-pathway: 7,8-dihydroneopterin triphosphate from GTP
Step 1 of 1: GTP cyclohydrolase I (EC 3.5.4.16). Genes: folE (GRI62_05120, A0A844ZYL8)
  GTP + H2O = 7,8-dihydroneopterin 3'-triphosphate + formate + H(+) [RHEA:17473]
